Organism: Micromonospora rosaria. Proteins placed by automatic annotation (unreviewed entries).

Sub-pathway: alpha-ribazole from 5,6-dimethylbenzimidazole
Step 1 of 2: nicotinate-nucleotide--dimethylbenzimidazole phosphoribosyltransferase (EC 2.4.2.21). Genes: AWW66_22695 (A0A136PN09)
  5,6-dimethylbenzimidazole + nicotinate beta-D-ribonucleotide = alpha-ribazole 5'-phosphate + nicotinate + H(+) [RHEA:11196]

Pathway: alpha-ribazole biosynthesis (nucleoside biosynthesis) in Micromonospora rosaria.
